A KEGG organism pathway
Organism: Cucurbita moschata (crookneck pumpkin) (Eukaryotes > Plants > Eudicots > Cucumber family)
The steps and any description are KEGG's general ones. This genome's genes are matched to them by orthology.

Reactions
  Dimethylallyl diphosphate + tRNA => tRNA containing 6-isopentenyladenosine. Dimethylallyl diphosphate + tRNA adenine <=> Diphosphate + tRNA containing 6-isopentenyladenosine (R01122, EC 2.5.1.75). Catalysed by tRNA dimethylallyltransferase: 111430898.
  UDP-glucose + cis-Zeatin => O-beta-D-Glucopyranosyl-cis-zeatin + UDP. UDP-glucose + cis-Zeatin <=> UDP + O-beta-D-Glucopyranosyl-cis-zeatin (R07260, EC 2.4.1.215). Catalysed by cis-zeatin O-glucosyltransferase: 111432313, 111435495, 111435556.
  Dimethylallyl diphosphate + AMP => N6-(delta2-Isopentenyl)-adenosine 5'-monophosphate. Dimethylallyl diphosphate + AMP <=> Diphosphate + N6-(delta2-Isopentenyl)-adenosine 5'-monophosphate (R04038, EC 2.5.1.27). Catalysed by adenylate dimethylallyltransferase (cytokinin synthase): 111449909, 111455496, 111460993, 111463593.
  N6-(delta2-Isopentenyl)-adenosine 5'-monophosphate => trans-Zeatin riboside monophosphate. N6-(delta2-Isopentenyl)-adenosine 5'-monophosphate + [Reduced NADPH---hemoprotein reductase] + Oxygen <=> trans-Zeatin riboside monophosphate + [Oxidized NADPH---hemoprotein reductase] + H2O (R08055). Catalysed by cytokinin trans-hydroxylase: 111441866, 111445453, 111452447, 111456891.
  N6-(Delta2-Isopentenyl)-adenine => 3-Methyl-2-butenal + Adenine. N6-(Delta2-Isopentenyl)-adenine + H2O + Acceptor <=> Adenine + 3-Methyl-2-butenal + Reduced acceptor (R05708, EC 1.5.99.12). Catalysed by cytokinin dehydrogenase: 111432444, 111434108, 111435447, 111440877, 111441651, 111444271, 111446693, 111461626.
  Dimethylallyl diphosphate + ATP => Isopentenyladenosine-5'-triphosphate. Dimethylallyl diphosphate + ATP <=> Isopentenyladenosine-5'-triphosphate + Diphosphate (R08051, EC 2.5.1.112). Catalysed by adenylate dimethylallyltransferase (cytokinin synthase): 111449909, 111455496, 111460993, 111463593.
  Isopentenyladenosine-5'-triphosphate => trans-Zeatin riboside triphosphate. Isopentenyladenosine-5'-triphosphate + [Reduced NADPH---hemoprotein reductase] + Oxygen <=> trans-Zeatin riboside triphosphate + [Oxidized NADPH---hemoprotein reductase] + H2O (R08053). Catalysed by cytokinin trans-hydroxylase: 111441866, 111445453, 111452447, 111456891.
  Isopentenyladenosine-5'-diphosphate => trans-Zeatin riboside diphosphate. Isopentenyladenosine-5'-diphosphate + [Reduced NADPH---hemoprotein reductase] + Oxygen <=> trans-Zeatin riboside diphosphate + [Oxidized NADPH---hemoprotein reductase] + H2O (R08054). Catalysed by cytokinin trans-hydroxylase: 111441866, 111445453, 111452447, 111456891.
  Dimethylallyl diphosphate + ADP => Isopentenyladenosine-5'-diphosphate. Dimethylallyl diphosphate + ADP <=> Isopentenyladenosine-5'-diphosphate + Diphosphate (R08052, EC 2.5.1.112). Catalysed by adenylate dimethylallyltransferase (cytokinin synthase): 111449909, 111455496, 111460993, 111463593.

The pathway described above: Zeatin biosynthesis - Cucurbita moschata (crookneck pumpkin)
KEGG pathway cmos00908
Class: Metabolism > Metabolism of terpenoids and polyketides

Zeatin is a member of the cytokinin family, a class of phytohormones involved in various processes of growth and development in plants. Most abundant cytokinins are adenine-type, where the N6 position of adenine is substituted with an isoprenoid, such as in zeatin, or an aromatic side chain, such as in kinetin. Zeatin can be synthesized in two different pathways: the tRNA pathway and the AMP pathway. In the tRNA pathway zeatin is a recycled product of isopentenylated tRNAs. In the AMP pathway zeatin is synthesized from an isopentenyl donor, dimethylallyl diphosphate (DMAPP), and AMP, ADP, or ATP by isopentenyltransferases. After synthesis cytokinins can be glucosylated.
